RNA processing > RNA 3'-end processing > mRNA polyadenylation > poly(A) RNA polymerase activity > poly(A) RNA polymerase
Cenchrus purpureus, MapMan bin assignment (PLAZA 5.0)

Identifier: 16.3.1.1.1
Parent bin: RNA processing > RNA 3'-end processing > mRNA polyadenylation > poly(A) RNA polymerase activity

Genes assigned to this bin (20):
- GWHGAORA050004
- GWHGAORA061450
- GWHGAORA034377
- GWHGAORA027324
- GWHGAORA064753
- GWHGAORA005809
- GWHGAORA040567
- GWHGAORA015965
- GWHGAORA056767
- GWHGAORA049821
- GWHGAORA023564
- GWHGAORA062861
- GWHGAORA015944
- GWHGAORA023252
- GWHGAORA023589
- GWHGAORA021665
- GWHGAORA062831
- GWHGAORA058953
- GWHGAORA006045
- GWHGAORA055747
